Organism: Metallosphaera tengchongensis. Proteins placed by automatic annotation (unreviewed entries).

Sub-pathway: FMN from riboflavin (CTP route)
Step 1 of 1: CTP-dependent riboflavin kinase (EC 2.7.1.161). Genes: ribK (GWK48_02300, A0A6N0NVB6)
  riboflavin + CTP = CDP + FMN + H(+) [RHEA:25021]

Pathway: FMN biosynthesis (cofactor biosynthesis) in Metallosphaera tengchongensis.
